Organism: Vreelandella subglaciescola. Proteins placed by automatic annotation (unreviewed entries).

Sub-pathway: (S)-tetrahydrodipicolinate from L-aspartate
Step 1 of 4: aspartate kinase (EC 2.7.2.4). Genes: SAMN05878437_2541 (A0A1M7I4N5)
  L-aspartate + ATP = 4-phospho-L-aspartate + ADP [RHEA:23776]
Step 2 of 4: aspartate-semialdehyde dehydrogenase (EC 1.2.1.11). Genes: asd (SAMN05878437_0090, A0A1M7EBU5)
  L-aspartate 4-semialdehyde + phosphate + NADP(+) = 4-phospho-L-aspartate + NADPH + H(+) [RHEA:24284]
Step 3 of 4: 4-hydroxy-tetrahydrodipicolinate synthase (EC 4.3.3.7). Genes: dapA (SAMN05878437_2387, A0A1M7HW84)
  L-aspartate 4-semialdehyde + pyruvate = (2S,4S)-4-hydroxy-2,3,4,5-tetrahydrodipicolinate + H2O + H(+) [RHEA:34171]
Step 4 of 4: 4-hydroxy-tetrahydrodipicolinate reductase (EC 1.17.1.8). Genes: dapB (SAMN05878437_1510, A0A1M7GGR3)
  (S)-2,3,4,5-tetrahydrodipicolinate + NAD(+) + H2O = (2S,4S)-4-hydroxy-2,3,4,5-tetrahydrodipicolinate + NADH + H(+) [RHEA:35323]
  (S)-2,3,4,5-tetrahydrodipicolinate + NADP(+) + H2O = (2S,4S)-4-hydroxy-2,3,4,5-tetrahydrodipicolinate + NADPH + H(+) [RHEA:35331]

Sub-pathway: DL-2,6-diaminopimelate from (S)-tetrahydrodipicolinate
Step 1 of 1: diaminopimelate dehydrogenase (EC 1.4.1.16). Genes: SAMN05878437_1564 (A0A1M7GKE0)
  meso-2,6-diaminopimelate + NADP(+) + H2O = (S)-2-amino-6-oxoheptanedioate + NH4(+) + NADPH + H(+) [RHEA:13561]

Sub-pathway: LL-2,6-diaminopimelate from (S)-tetrahydrodipicolinate (succinylase route)
Step 1 of 3: 2,3,4,5-tetrahydropyridine-2,6-dicarboxylate N-succinyltransferase (EC 2.3.1.117). Genes: dapD (SAMN05878437_1319, A0A1M7G6Q1)
  (S)-2,3,4,5-tetrahydrodipicolinate + succinyl-CoA + H2O = (S)-2-succinylamino-6-oxoheptanedioate + CoA [RHEA:17325]
Step 3 of 3: succinyl-diaminopimelate desuccinylase (EC 3.5.1.18). Genes: dapE (SAMN05878437_1320, A0A1M7G808)
  N-succinyl-(2S,6S)-2,6-diaminopimelate + H2O = (2S,6S)-2,6-diaminopimelate + succinate [RHEA:22608]

Sub-pathway: DL-2,6-diaminopimelate from LL-2,6-diaminopimelate
Step 1 of 1: diaminopimelate epimerase (EC 5.1.1.7). Genes: dapF (SAMN05878437_1840, A0A1M7H1N0)
  (2S,6S)-2,6-diaminopimelate = meso-2,6-diaminopimelate [RHEA:15393]

Sub-pathway: L-lysine from DL-2,6-diaminopimelate
Step 1 of 1: diaminopimelate decarboxylase (EC 4.1.1.20). Genes: lysA (SAMN05878437_1841, A0A1M7H193)
  meso-2,6-diaminopimelate + H(+) = L-lysine + CO2 [RHEA:15101]

Pathway: L-lysine biosynthesis via DAP pathway (amino-acid biosynthesis) in Vreelandella subglaciescola.
